Coenzymes and prosthetic groups in Alicyclobacillus pomorum DSM 14955
Subsystem of EMBL GEMs Alicyclobacillus pomorum DSM 14955, a genome-scale metabolic model of Alicyclobacillus pomorum DSM 14955. It holds 5 reactions and 4 genes.
The model file names no subsystems; reactions are grouped by the subsystem or pathway that their identifiers have in BiGG, VMH, KEGG or MetaCyc, so a group may be only a fragment of its pathway.

- 5-amino-1-(5-phospho-D-ribosyl)imidazole + H2O → 4-Amino-5-hydroxymethyl-2-methylpyrimidine + Glycolaldehyde + 0.5 O2 + Phosphate in the cytosol. 4 amino 5 hydroxymethyl 2 methylpyrimidine synthetase, encoded by WP_026964749.1.
- Dethiobiotin + 2 Sulfur → Biotin + H+ + Hydrogen sulfide in the cytosol. Biotin synthase (EC 2.8.1.6), encoded by WP_026964638.1.
- 2 S-Adenosyl-L-methionine + Uroporphyrinogen III → 2 S-Adenosyl-L-homocysteine + 2 H+ + Dihydrosirohydrochlorin in the cytosol. Uroporphyrinogen methyltransferase (EC 2.1.1.107), encoded by WP_026964974.1.
- NAD+ + Dihydrosirohydrochlorin → H+ + NADH + Sirohydrochlorin in the cytosol. Sirohydrochlorin dehydrogenase  NAD (EC 1.3.1.76), no gene assigned.
- Fe2+ + Sirohydrochlorin → 2 H+ + Siroheme in the cytosol. Sirohydrochlorin ferrochetalase (EC 4.99.1.4), encoded by WP_026964975.1.

Genes: WP_026964749.1, WP_026964638.1, WP_026964975.1, WP_026964974.1